# Taurine Metabolism (SMP0381407, PW389241)

Organism: Paraprevotella xylaniphila YIT 11841
Category: Metabolite Pathway / Metabolic
Propagated by homology from SMP0000797

## Proteins
Glycine betaine/L-proline transport ATP-binding protein proV

## Genes in the diagram
HMPREF9442_01293, HMPREF9442_02845, HMPREF9442_03190, HMPREF9442_03189

## Compounds and other labels in the diagram
Adenosine diphosphate; Adenosine triphosphate; Aminoacetaldehyde; Carbon dioxide; Glycine; Hydrogen Ion; Oxoglutaric acid; Oxygen; Phosphate; Protein; Succinic acid; Sulfite; Taurine; Water

## Description
Taurine enters into the cytoplasm through a taurine ATP-binding cassette (ABC) transporters. Once inside, the enzyme taurine dioxygenase encourages the interaction between taurine, oxoglutaric acid and oxygen resulting in the release of succinic acid, sulfite, aminoacetaldehyde, and carbon dioxide.